Fatty acid beta-oxidation in Mycoavidus cysteinexigens

Class: Lipid metabolism. Proteins placed by automatic annotation (unreviewed entries).

Member: 3-hydroxyacyl-CoA dehydrogenase (EC 1.1.1.35). Genes: MCB1EB_0364 (A0A2Z6ET00)
  a (3S)-3-hydroxyacyl-CoA + NAD(+) = a 3-oxoacyl-CoA + NADH + H(+) [RHEA:22432]
